Organism: Oryza sativa aus subgroup

Inferred computationally, by protein orthology, from the curated rice pathway; names of forms and residue numbers follow that pathway's proteins.

Steps (the source gives no order):

(1) isopentenyl-diphosphate delta-isomerase
Inputs: IPPP
Outputs: DMAPP
Takes place in: plastid stroma
Catalysed by: Os05t0413400-01, isopentenyl-diphosphate delta-isomerase activity (EC 5.3.3.2)
Where:
  IPPP = isopentenyl diphosphate(3-)
  DMAPP = prenyl diphosphate
Follows, from another pathway: 1-hydroxy-2-methyl-2-(E)-butenyl 4-diphosphate+NAD(P)H+H+->delta3-isopentenyl-PP+NAD(P)++H2O

(2) a trans-polyisoprenyln-PP+delta3-isopentenyl-PP->a trans-polyisoprenyln-PP+diphosphate
Inputs: a trans-polyisoprenyln-PP + IPPP
Outputs: a trans-polyisoprenyln-PP + PPi
Takes place in: plastid stroma
Catalysed by: Os05t0582300-01, transferase activity, transferring alkyl or aryl (other than methyl) groups (EC 2.5, 2.5.1)

Participating genes (2): Os05t0413400-01, Os05t0582300-01

Pathway: Polyisoprenoid biosynthesis
Plant Reactome R-OKA-1119367; GO: isoprenoid biosynthetic process (GO:0008299)

Part of: Secondary metabolism